Regulon: LOC104811990 targets
Species: Tarenaya hassleriana
Database: PlantRegMap
Product: homeobox-leucine zipper protein HDG7-like
Method: promoter scan with the factor's binding motif, no further support

Genes with the motif in their promoter (207):
LOC104809110, LOC104807748, LOC104802931, LOC104821676, LOC104818735, LOC104804392, LOC104800478, LOC104826129, LOC104826828, LOC104809570, LOC104825510, LOC104816705, LOC104808650, LOC104810905, LOC104805009, LOC104821081, LOC104803929, LOC104824963, LOC104799406, LOC104826341, LOC104815337, LOC104823696, LOC104807368, LOC104808521, LOC104816535,
LOC104827080, LOC104801095, LOC104810546, LOC104813227, LOC104822044, LOC104811893, LOC104808171, LOC104806041, LOC104821552, LOC104810195, LOC104804028, LOC104804662, LOC104807268, LOC104805440, LOC104816863, LOC104822386, LOC104825139, LOC104815987, LOC104820112, LOC104809382, LOC104821553, LOC104812340, LOC104818082, LOC104806059, LOC104827312,
LOC104817651, LOC104813769, LOC104801564, LOC104803847, LOC104823485, LOC104818678, LOC104803606, LOC104805466, LOC104825998, LOC104826884, LOC104798529, LOC104809772, LOC104804216, LOC104825701, LOC104814975, LOC104823112, LOC104807521, LOC104817184, LOC104816550, LOC104827710, LOC104815641, LOC104812573, LOC104805657, LOC104798939, LOC104824786,
LOC104818522, LOC104815877, LOC104823223, LOC104808324, LOC104801226, LOC104805673, LOC104804569, LOC104819560, LOC104814055, LOC104811973, LOC104825096, LOC104824462, LOC104816788, LOC104820867, LOC104805007, LOC104814144, LOC104827152, LOC104807991, LOC104802093, LOC104822448, LOC104820495, LOC104805610, LOC104802274, LOC104802186, LOC104817187,
LOC104801052, LOC104813588, LOC104804582, LOC104805473, LOC104814451, LOC104803934, LOC104819788, LOC104822139, LOC104821554, LOC104805758, LOC104818931, LOC104808216, LOC104800149, LOC104809081, LOC104821217, LOC104823924, TRNAA-AGC, LOC104820054, LOC104821783, LOC104807074, LOC104811826, LOC104824261, LOC104817188, LOC104808010, LOC104822050,
LOC104800783, LOC104802660, LOC104816310, LOC104820768, LOC104827338, LOC104807790, LOC104822544, LOC104820656, LOC104813570, LOC104815818, LOC104824326, LOC104800190, LOC104801871, LOC104805437, LOC104827364, LOC104810320, LOC104807480, LOC104807062, LOC104824971, LOC104813747, LOC104807656, LOC104810748, LOC104808357, LOC104798737, LOC104799074,
LOC104803796, LOC104812098, LOC104816290, LOC104818960, LOC104822245, LOC104800487, LOC104817807, LOC104822481, LOC104807923, LOC104809622, LOC104823719, LOC104805004, LOC104804504, LOC104824422, LOC104816643, LOC104822200, LOC104821632, LOC104803681, LOC104806449, LOC104803774, LOC104818385, LOC104817030, LOC104817981, LOC104814548, LOC104817982,
LOC104812232, LOC104821229, LOC104812252, LOC104809786, LOC104827543, LOC104817487, LOC104814767, LOC104811801, LOC104812635, LOC104827153, LOC104800567, LOC104799091, LOC104821562, LOC104809768, LOC104815402, LOC104823251, LOC104816105, LOC104806582, LOC104805757, LOC104818470, LOC104823019, LOC104803776, LOC104826694, TRNAN-GUU, LOC104815917,
LOC104809988, LOC104827754, LOC104807377, LOC104811416, LOC104811803, LOC104826405, LOC104819215
